L-lysine biosynthesis via DAP pathway in Clostridium grantii DSM 8605

Class: Amino-acid biosynthesis. Proteins placed by automatic annotation (unreviewed entries).

Sub-pathway: (S)-tetrahydrodipicolinate from L-aspartate
Step 1 of 4: aspartate kinase (EC 2.7.2.4). Genes: SAMN02745207_00348 (A0A1M5QXK6), SAMN02745207_00601 (A0A1M5RLI1)
  L-aspartate + ATP = 4-phospho-L-aspartate + ADP [RHEA:23776]
Step 2 of 4: aspartate-semialdehyde dehydrogenase (EC 1.2.1.11). Genes: asd (SAMN02745207_04098, A0A1M5Y1F3)
  L-aspartate 4-semialdehyde + phosphate + NADP(+) = 4-phospho-L-aspartate + NADPH + H(+) [RHEA:24284]
Step 3 of 4: 4-hydroxy-tetrahydrodipicolinate synthase (EC 4.3.3.7). Genes: dapA (SAMN02745207_04097, A0A1M5Y0M1)
  L-aspartate 4-semialdehyde + pyruvate = (2S,4S)-4-hydroxy-2,3,4,5-tetrahydrodipicolinate + H2O + H(+) [RHEA:34171]
Step 4 of 4: 4-hydroxy-tetrahydrodipicolinate reductase (EC 1.17.1.8). Genes: dapB (SAMN02745207_04096, A0A1M5Y0T1)
  (S)-2,3,4,5-tetrahydrodipicolinate + NAD(+) + H2O = (2S,4S)-4-hydroxy-2,3,4,5-tetrahydrodipicolinate + NADH + H(+) [RHEA:35323]
  (S)-2,3,4,5-tetrahydrodipicolinate + NADP(+) + H2O = (2S,4S)-4-hydroxy-2,3,4,5-tetrahydrodipicolinate + NADPH + H(+) [RHEA:35331]

Sub-pathway: LL-2,6-diaminopimelate from (S)-tetrahydrodipicolinate (acetylase route)
Step 1 of 3: tetrahydrodipicolinate N-acetyltransferase (EC 2.3.1.89). Genes: dapH (SAMN02745207_02494, A0A1M5VU70)
  (S)-2,3,4,5-tetrahydrodipicolinate + acetyl-CoA + H2O = L-2-acetamido-6-oxoheptanedioate + CoA [RHEA:13085]

Sub-pathway: DL-2,6-diaminopimelate from LL-2,6-diaminopimelate
Step 1 of 1: diaminopimelate epimerase (EC 5.1.1.7). Genes: dapF (SAMN02745207_00927, A0A1M5SGM1)
  (2S,6S)-2,6-diaminopimelate = meso-2,6-diaminopimelate [RHEA:15393]

Sub-pathway: L-lysine from DL-2,6-diaminopimelate
Step 1 of 1: diaminopimelate decarboxylase (EC 4.1.1.20). Genes: lysA (SAMN02745207_00056, A0A1M5QFW8), lysA (SAMN02745207_01901, A0A1M5UU77)
  meso-2,6-diaminopimelate + H(+) = L-lysine + CO2 [RHEA:15101]
